protein > synthesis > ribosomal protein > eukaryotic > 60S subunit > L37
Physcomitrium patens, MapMan bin assignment (MapMan 3, cosmoss V1.6)

Identifier: 29.2.1.2.2.37
Parent bin: protein > synthesis > ribosomal protein > eukaryotic > 60S subunit

Genes assigned to this bin (6):
Pp1s3_512V6.1 Pp1s152_133V6.1 Pp1s83_87V6.1 Pp1s222_87V6.1 Pp1s24_197V6.1 Pp1s475_18V6.1
